Oxidative phosphorylation in Mycobacterium parascrofulaceum ATCC BAA-614

Class: Energy metabolism. Proteins placed by automatic annotation (unreviewed entries).

Member: cytochrome-c oxidase (EC 7.1.1.9). Genes: ctaD (HMPREF0591_2871, D5P9M7), ctaD (HMPREF0591_6052, D5PIQ8)
  4 Fe(II)-[cytochrome c] + O2 + 8 H(+)(in) = 4 Fe(III)-[cytochrome c] + 2 H2O + 4 H(+)(out) [RHEA:11436]
